One subsystem of EMBL GEMs Dehalogenimonas alkenigignens IP3 3, a genome-scale metabolic model of Dehalogenimonas alkenigignens IP3 3: 76 reactions and 34 genes.
The model file names no subsystems; reactions are grouped by the subsystem or pathway that their identifiers have in BiGG, VMH, KEGG or MetaCyc, so a group may be only a fragment of its pathway.

1. Adenylate kinase, EC 2.7.4.3
   AMP + ATP <-> 2 ADP  (cytosol)
   Genes: WP_058438057.1 or WP_083496358.1

2. Adentylate kinase (GTP), EC 2.7.4.4
   AMP + GTP <-> ADP + GDP  (cytosol)
   Genes: WP_058438057.1 or WP_083496358.1 or WP_083496448.1

3. ADPribose diphosphatase, EC 3.6.1.13
   ADPribose + H2O -> AMP + 2 H+ + Alpha-D-Ribose 5-phosphate  (cytosol)
   Genes: WP_058439259.1

4. ATP amine hydrolysis (spontaneous), EC 3.5.4.18
   ATP + H+ + H2O -> ITP + Ammonium  (cytosol)
   Genes: none (spontaneous)

5. Adentylate kinase (ITP)
   AMP + ITP <-> ADP + IDP  (cytosol)
   Genes: WP_058438057.1 or WP_083496358.1

6. Nucleoside-triphosphatase (ITP), EC 3.6.1.5
   H2O + ITP -> H+ + IDP + Phosphate  (cytosol)
   Genes: WP_083496292.1

7. Nucleoside triphosphate pyrophosphorylase (itp), EC 3.6.1.8
   H2O + ITP -> H+ + IMP + Diphosphate  (cytosol)
   Genes: WP_058439367.1

8. Diguanylate cyclase
   2 GTP -> 2 Diphosphate + Cyclic diguanosine monophosphate  (cytosol)
   Genes: WP_058438762.1 or WP_058438764.1 or WP_058438850.1 or WP_058438908.1 or WP_058439199.1 or WP_058439229.1 or WP_058439387.1 or WP_058439412.1 or WP_065128693.1

9. GTP diphosphohydrolase, EC 3.6.1.5
   GTP + 2 H2O -> GMP + 2 H+ + 2 Phosphate  (cytosol)
   Genes: WP_058440015.1

10. Guanylate kinase (GMP:ATP), EC 2.7.4.8
   ATP + GMP <-> ADP + GDP  (cytosol)
   Genes: WP_083496448.1

11. GTP amine hydrolysis (spontaneous)
   GTP + H+ + H2O -> Ammonium + XTP  (cytosol)
   Genes: none (spontaneous)

12. Nucleoside triphosphate pyrophosphorylase (xtp), EC 3.6.1.66
   H2O + XTP -> H+ + Diphosphate + Xanthosine 5'-phosphate  (cytosol)
   Genes: WP_058439367.1

13. 5'-nucleotidase (XMP), EC 3.1.3.5
   H2O + Xanthosine 5'-phosphate -> Phosphate + Xanthosine  (cytosol)
   Genes: WP_058439662.1

14. Purine-nucleoside phosphorylase (Xanthosine), EC 2.4.2.1
   Phosphate + Xanthosine <-> Alpha-D-Ribose 1-phosphate + Xanthine  (cytosol)

15. Purine-nucleoside phosphorylase (Adenosine), EC 2.4.2.1
   Adenosine + Phosphate <-> Adenine + Alpha-D-Ribose 1-phosphate  (cytosol)

16. Adenine deaminase, EC 3.5.4.2
   Adenine + H+ + H2O -> Hypoxanthine + Ammonium  (cytosol)
   Genes: WP_058439658.1

17. Hypoxanthine phosphoribosyltransferase (Hypoxanthine), EC 2.4.2.8
   Hypoxanthine + 5-Phospho-alpha-D-ribose 1-diphosphate -> IMP + Diphosphate  (cytosol)
   Genes: WP_058439659.1 or WP_083496293.1

18. Purine-nucleoside phosphorylase (Deoxyinosine), EC 2.4.2.4
   Deoxyinosine + Phosphate <-> 2-Deoxy-D-ribose 1-phosphate + Hypoxanthine  (cytosol)

19. Purine-nucleoside phosphorylase (Deoxyguanosine), EC 2.4.2.4
   Deoxyguanosine + Phosphate <-> 2-Deoxy-D-ribose 1-phosphate + Guanine  (cytosol)

20. Guanine phosphoribosyltransferase, EC 2.4.2.8
   Guanine + 5-Phospho-alpha-D-ribose 1-diphosphate -> GMP + Diphosphate  (cytosol)
   Genes: WP_058439659.1 or WP_083496293.1

21. Adenine phosphoribosyltransferase, EC 2.4.2.8
   Adenine + 5-Phospho-alpha-D-ribose 1-diphosphate -> AMP + Diphosphate  (cytosol)
   Genes: WP_083496293.1

22. Xanthine phosphoribosyltransferase, EC 2.4.2.8
   5-Phospho-alpha-D-ribose 1-diphosphate + Xanthine -> Diphosphate + Xanthosine 5'-phosphate  (cytosol)
   Genes: WP_083496293.1

23. Linear diguanylate phosphodiesterase
   H2O + 5-Phosphoguanylyl(3->5)guanosine -> 2 GMP + H+  (cytosol)

24. Nucleoside-diphosphate kinase (ATP:GDP), EC 2.7.4.6
   ATP + GDP <-> ADP + GTP  (cytosol)
   Genes: WP_058439081.1

25. Nucleoside-diphosphate kinase (ATP:UDP), EC 2.7.4.6
   ATP + UDP <-> ADP + UTP  (cytosol)
   Genes: WP_058439081.1

26. Nucleoside triphosphate pyrophosphorylase (utp), EC 3.6.1.8
   H2O + UTP -> H+ + Diphosphate + UMP  (cytosol)
   Genes: WP_083496324.1

27. 5'-nucleotidase (UMP), EC 3.1.3.5
   H2O + UMP -> Phosphate + Uridine  (cytosol)
   Genes: WP_058439662.1 or WP_083496418.1

28. Uridine kinase  ATPUridine, EC 2.7.1.48
   ATP + Uridine -> ADP + H+ + UMP  (cytosol)

29. UMP kinase, EC 2.7.4.4
   ATP + UMP <-> ADP + UDP  (cytosol)
   Genes: WP_058439236.1

30. Nicotinate-nucleotide adenylyltransferase, EC 2.7.7.18
   ATP + H+ + Nicotinate D-ribonucleotide <-> Deamino-NAD+ + Diphosphate  (cytosol)
   Genes: WP_058438395.1

31. 5'-nucleotidase (CMP), EC 3.1.3.91
   CMP + H2O -> Cytidine + Phosphate  (cytosol)
   Genes: WP_058439662.1

32. ATP:cytidine 5'-phosphotransferase, EC 2.7.1.48
   ATP + Cytidine -> ADP + CMP + H+  (cytosol)

33. 5'-nucleotidase (AMP), EC 3.1.3.5
   AMP + H2O -> Adenosine + Phosphate  (cytosol)
   Genes: WP_058439662.1

34. Adenosine kinase, EC 2.7.1.74
   Adenosine + ATP -> ADP + AMP + H+  (cytosol)
   Genes: WP_058438057.1

35. Nucleoside-triphosphatase (GTP), EC 3.6.5.6
   GTP + H2O -> GDP + H+ + Phosphate  (cytosol)
   Genes: WP_083496292.1

36. Nucleoside triphosphate pyrophosphorylase (gtp), EC 3.6.1.8
   GTP + H2O -> GMP + H+ + Diphosphate  (cytosol)
   Genes: WP_083496324.1

37. Nucleoside triphosphate pyrophosphorylase (atp), EC 3.6.1.8
   ATP + H2O -> AMP + H+ + Diphosphate  (cytosol)
   Genes: WP_083496324.1

38. Pyruvate kinase(2), EC 2.7.1.40
   H+ + Phosphoenolpyruvate + UDP -> Pyruvate + UTP  (cytosol)
   Genes: WP_058439170.1

39. Pyruvate kinase(3), EC 2.7.1.40
   GDP + H+ + Phosphoenolpyruvate -> GTP + Pyruvate  (cytosol)
   Genes: WP_058439170.1

40. Ribonucleoside-diphosphate reductase (ADP), EC 1.17.4.1
   ADP + Reduced thioredoxin -> DADP + H2O + Oxidized thioredoxin  (cytosol)
   Genes: WP_058439561.1 or WP_083496294.1

41. Deoxyadenylate kinase, EC 2.7.4.3
   ATP + DAMP <-> ADP + DADP  (cytosol)
   Genes: WP_058437800.1 or WP_058438057.1 or WP_083496358.1

42. Nucleoside-diphosphate kinase (ATP:dADP), EC 2.7.4.6
   ATP + DADP <-> ADP + DATP  (cytosol)
   Genes: WP_058439081.1

43. DATP amine hydrolysis (spontaneous)
   DATP + H+ + H2O -> DITP + Ammonium  (cytosol)
   Genes: none (spontaneous)

44. Nucleoside triphosphate pyrophosphorylase (ditp), EC 3.6.1.66
   DITP + H2O -> DIMP + H+ + Diphosphate  (cytosol)
   Genes: WP_058439367.1

45. 5'-nucleotidase (dIMP)
   DIMP + H2O -> Deoxyinosine + Phosphate  (cytosol)
   Genes: WP_058439662.1

46. Nucleoside triphosphate pyrophosphorylase (datp), EC 3.6.1.19
   DATP + H2O -> DAMP + H+ + Diphosphate  (cytosol)
   Genes: WP_083496324.1

47. 5'-nucleotidase (dAMP), EC 3.1.3.89
   DAMP + H2O -> Deoxyadenosine + Phosphate  (cytosol)
   Genes: WP_058439662.1

48. Ribonucleoside-diphosphate reductase (GDP), EC 1.17.4.1
   GDP + Reduced thioredoxin -> DGDP + H2O + Oxidized thioredoxin  (cytosol)
   Genes: WP_058439561.1 or WP_083496294.1

49. Deoxyguanylate kinase (dGMP:ATP), EC 2.7.4.8
   ATP + DGMP <-> ADP + DGDP  (cytosol)
   Genes: WP_083496448.1

50. Nucleoside-diphosphate kinase (ATP:dGDP), EC 2.7.4.6
   ATP + DGDP <-> ADP + DGTP  (cytosol)
   Genes: WP_058439081.1

51. Nucleoside triphosphate pyrophosphorylase (dgtp), EC 3.6.1.19
   DGTP + H2O -> DGMP + H+ + Diphosphate  (cytosol)
   Genes: WP_083496324.1

52. 5'-nucleotidase (dGMP), EC 3.1.3.89
   DGMP + H2O -> Deoxyguanosine + Phosphate  (cytosol)
   Genes: WP_058439662.1

53. Nucleoside triphosphate tripolyhydrolase, EC 3.1.5.1
   DGTP + H2O -> Deoxyguanosine + Inorganic triphosphate  (cytosol)
   Genes: WP_058439515.1

54. Ribonucleoside-diphosphate reductase (UDP), EC 1.17.4.1
   Reduced thioredoxin + UDP -> DUDP + H2O + Oxidized thioredoxin  (cytosol)
   Genes: WP_058439561.1 or WP_083496294.1

55. Nucleoside-diphosphate kinase (ATP:dUDP), EC 2.7.4.6
   ATP + DUDP <-> ADP + DUTP  (cytosol)
   Genes: WP_058439081.1

56. DUTP diphosphatase, EC 3.6.1.23
   DUTP + H2O -> DUMP + H+ + Diphosphate  (cytosol)
   Genes: WP_083496324.1

57. 5'-nucleotidase (dUMP), EC 3.1.3.89
   DUMP + H2O -> Deoxyuridine + Phosphate  (cytosol)
   Genes: WP_058439662.1 or WP_083496418.1

58. Deoxyuridine kinase (ATP:Deoxyuridine), EC 2.7.1.21
   ATP + Deoxyuridine -> ADP + DUMP + H+  (cytosol)

59. Thymidylate synthase, EC 2.1.1.45
   DUMP + 5,10-Methylenetetrahydrofolate -> 7,8-Dihydrofolate + DTMP  (cytosol)
   Genes: WP_058439615.1 or WP_058439923.1

60. DTMP kinase, EC 2.7.4.9
   ATP + DTMP <-> ADP + DTDP  (cytosol)
   Genes: WP_058439647.1

61. Nucleoside-diphosphate kinase (ATP:dTDP), EC 2.7.4.6
   ATP + DTDP <-> ADP + DTTP  (cytosol)
   Genes: WP_058439081.1

62. Nucleoside triphosphate pyrophosphorylase (dttp), EC 3.6.1.19
   DTTP + H2O -> DTMP + H+ + Diphosphate  (cytosol)
   Genes: WP_083496324.1

63. 5'-nucleotidase (dTMP), EC 3.1.3.89
   DTMP + H2O -> Phosphate + Thymidine  (cytosol)
   Genes: WP_058439662.1 or WP_083496418.1

64. Thymidine kinase (ATP:thymidine), EC 2.7.1.21
   ATP + Thymidine -> ADP + DTMP + H+  (cytosol)

65. Uridylate kinase (dUMP), EC 2.7.4.9
   ATP + DUMP <-> ADP + DUDP  (cytosol)
   Genes: WP_058439236.1

66. Uracil phosphoribosyltransferase, EC 2.4.2.9
   5-Phospho-alpha-D-ribose 1-diphosphate + Uracil -> Diphosphate + UMP  (cytosol)
   Genes: WP_058439941.1

67. Cytidylate kinase (dCMP), EC 2.7.4.25
   ATP + DCMP <-> ADP + DCDP  (cytosol)

68. Nucleoside-diphosphate kinase (ATP:dCDP), EC 2.7.4.6
   ATP + DCDP <-> ADP + DCTP  (cytosol)
   Genes: WP_058439081.1

69. Nucleoside triphosphate pyrophosphorylase (dctp), EC 3.6.1.65
   DCTP + H2O -> DCMP + H+ + Diphosphate  (cytosol)
   Genes: WP_083496324.1

70. 5'-nucleotidase (dCMP), EC 3.1.3.89
   DCMP + H2O -> Deoxycytidine + Phosphate  (cytosol)
   Genes: WP_058439662.1

71. Deoxycytidine deaminase, EC 3.5.4.5
   Deoxycytidine + H+ + H2O -> Deoxyuridine + Ammonium  (cytosol)

72. Nucleoside-diphosphate kinase (ATP:CDP), EC 2.7.4.6
   ATP + CDP <-> ADP + CTP  (cytosol)
   Genes: WP_058439081.1

73. Nucleoside-triphosphatase (CTP), EC 3.6.1.5
   CTP + H2O -> CDP + H+ + Phosphate  (cytosol)
   Genes: WP_083496292.1

74. Pyruvate kinase(4), EC 2.7.1.40
   CDP + H+ + Phosphoenolpyruvate -> CTP + Pyruvate  (cytosol)
   Genes: WP_058439170.1

75. Nucleoside triphosphate pyrophosphorylase (ctp), EC 3.6.1.8
   CTP + H2O -> CMP + H+ + Diphosphate  (cytosol)
   Genes: WP_083496324.1

76. Ribonucleoside-diphosphate reductase (CDP), EC 1.17.4.1
   CDP + Reduced thioredoxin -> DCDP + H2O + Oxidized thioredoxin  (cytosol)
   Genes: WP_058439561.1 or WP_083496294.1

Subsystem: Nucleotide Salvage Pathway